# Degradation of flavonoids - Megasphaera elsdenii
KEGG pathway med00946
Organism: Megasphaera elsdenii (Prokaryotes > Bacteria > other Bacillota > Megasphaera)
Projected from a reference pathway through KEGG orthologs, so not all of it need apply to this organism.
Class: Metabolism > Biosynthesis of other secondary metabolites

Flavonoids are polyphenolic compounds with the C6-C3-C6 skeleton structure. Natural flavonoids, including their O-glycoside and C-glycoside forms, are synthesized as plant secondary metabolites and thus ubiquitously found in foods of plant origin. Because of the potential health benefits of dietary flavonoids, there has been much interest in characterizing the involvement of gut microbiome and identifying key metabolites and their interactions. For example, equol metabolized from soy products is known to have estrogenic activity.

Reactions:
Eriodictyol => 3-Hydroxyphloretin. Eriodictyol + NADH + H+ <=> 3-Hydroxyphloretin + NAD+ (R13072). Catalysed by flavanone/flavanol-cleaving reductase: MELS_1664.
Naringenin => Phloretin. Naringenin + NADH + H+ <=> Phloretin + NAD+ (R13073). Catalysed by flavanone/flavanol-cleaving reductase: MELS_1664.
